Glycine biosynthesis in Acidihalobacter prosperus

Class: Amino-acid biosynthesis. Proteins placed by automatic annotation (unreviewed entries).

Sub-pathway: glycine from L-serine
Step 1 of 1: glycine hydroxymethyltransferase (EC 2.1.2.1). Genes: glyA (Thpro_022954, A0A1A6C2C8)
  (6R)-5,10-methylene-5,6,7,8-tetrahydrofolate + glycine + H2O = (6S)-5,6,7,8-tetrahydrofolate + L-serine [RHEA:15481]
